One subsystem of Gut microbiome atlas model msp_0371, a genome-scale metabolic model of unclassified Roseburia (metagenomic species pangenome msp_0371): 20 reactions.
The model file names no subsystems; reactions are grouped by the subsystem or pathway that their identifiers have in BiGG, VMH, KEGG or MetaCyc, so a group may be only a fragment of its pathway.

1. UDPglucose 4-epimerase, EC 5.1.3.2
   UDP-glucose ⇌ UDP-galactose  (cytosol)

2. UDP-D-galactopyranose furanomutase, EC 5.4.99.9
   UDP-galactose ⇌ UDP-D-galacto-1,4-furanose  (cytosol)

3. UDPglucose:alpha-D-galactose-1-phosphate uridylyltransferase, EC 2.7.7.12
   UDP-glucose + D-Galactose 1-phosphate ⇌ UDP-galactose + Glucose-1-phosphate  (cytosol)

4. Galactosylglycerol galactohydrolase, EC 3.2.1.22
   H2O + Galactosylglycerol → Glycerol + Galactose  (cytosol)

5. ATP:D-galactose 1-phosphotransferase, EC 2.7.1.6
   ATP + Galactose → ADP + D-Galactose 1-phosphate  (cytosol)

6. 1-alpha-D-Galactosyl-myo-inositol galactohydrolase, EC 3.2.1.22
   H2O + Galactinol → Galactose + L-Inositol  (cytosol)

7. Epimelibiose galactohydrolase, EC 3.2.1.22
   H2O + Epimelibiose → Galactose + D-Mannose  (cytosol)

8. Melibiitol galactohydrolase, EC 3.2.1.22
   H2O + Melibiitol → Galactose + Sorbitol  (cytosol)

9. D-Galactonate hydro-lyase, EC 4.2.1.6
   D-Galactonate → H2O + 2-Dehydro-3-deoxy-D-galactonate  (cytosol)

10. D-Galactose 6-phosphate ketol-isomerase, EC 5.3.1.26
   6-Phospho-D-galactose ⇌ D-Tagatose 6-phosphate  (cytosol)

11. ATP:D-tagatose-6-phosphate 1-phosphotransferase, EC 2.7.1.11, 2.7.1.144, 2.7.1.145, 2.7.1.56
   ATP + D-Tagatose 6-phosphate → ADP + D-Tagatose 1,6-biphosphate  (cytosol)

12. ITP:D-Tagatose 6-phosphate 1-phosphotransferase, EC 2.7.1.11
   ITP + D-Tagatose 6-phosphate ⇌ IDP + D-Tagatose 1,6-biphosphate  (cytosol)

13. CTP:D-Tagatose 6-phosphate 1-phosphotransferase, EC 2.7.1.11
   CTP + D-Tagatose 6-phosphate → CDP + D-Tagatose 1,6-biphosphate  (cytosol)

14. UTP:D-Tagatose 6-phosphate 1-phosphotransferase, EC 2.7.1.11
   UTP + D-Tagatose 6-phosphate → UDP + D-Tagatose 1,6-biphosphate  (cytosol)

15. a-galactosidase (stachyose), EC 3.2.1.22
   H2O + Stachyose → Galactose + Melitose  (cytosol)

16. Raffinose galactohydrolase, EC 3.2.1.22
   H2O + Melitose → Sucrose + Galactose  (cytosol)

17. alpha-D-Glucoside glucohydrolase, EC 3.2.1.20, 3.2.1.26, 3.2.1.48
   H2O + Sucrose → D-Glucose + D-Fructose  (cytosol)

18. rxn03838, EC 3.2.1.22
   H2O + Manninotriose → Galactose + Melibiose  (cytosol)

19. alpha-D-Glucoside glucohydrolase, EC 3.2.1.20, 3.2.1.22
   H2O + Melibiose → D-Glucose + Galactose  (cytosol)

20. Protein-N(pai)-phosphohistidine:N-Acetyl-D-galactosamine, EC 2.7.1.69
   H+ + N-Acetyl-D-chondrosamine + Protein N-pros-phosphohistidine → N-Acetyl-D-galactosamine 6-phosphate + Protein histidine  (cytosol)

Subsystem: Galactose metabolism